A KEGG organism pathway
Organism: Comamonas sp. B21-038 (Prokaryotes > Bacteria > Betaproteobacteria > Comamonas)
Derived from the reference map by orthology, which does not show that the pathway is active here.
Only part of this genome's gene assignments is listed here.

Reactions
Urea => CO2. Urea + H2O <=> CO2 + 2 Ammonia (R00131, EC 3.5.1.5). Catalysed by urease subunit alpha: ureC (MJ205_15410).
Urea => HCO3-. Urea + 2 H2O <=> HCO3- + 2 Ammonia (R13420, EC 3.5.1.5). Catalysed by urease subunit alpha: ureC.

The pathway described above: Atrazine degradation - Comamonas sp. B21-038
KEGG pathway comb00791
Class: Metabolism > Xenobiotics biodegradation and metabolism
